Photosynthesis > photophosphorylation > linear electron flow
Zea mays, MapMan bin assignment (PLAZA 5.0)

Identifier: 1.1.5
Parent bin: Photosynthesis > photophosphorylation
Child terms with annotated genes: Photosynthesis > photophosphorylation > linear electron flow > ferredoxin electron carrier activities (10); Photosynthesis > photophosphorylation > linear electron flow > ferredoxin-NADP reductase (FNR) activity (9)

Photosynthesis > photophosphorylation > linear electron flow > ferredoxin electron carrier activities (10):
- LOC542276 (ferredoxin 3)
- LOC100191704 (Ferredoxin-3 chloroplastic)
- LOC100281226 (ferredoxin-6)
- LOC103625981 (ferredoxin C 2, chloroplastic)
- LOC100382495 (putative ferredoxin-4 chloroplastic)
- Zm00001eb260150
- LOC541619 (ferredoxin 2)
- LOC100284745 (ferredoxin)
- LOC103653165 (ferredoxin)
- LOC100283643 (ferredoxin-3)

Photosynthesis > photophosphorylation > linear electron flow > ferredoxin-NADP reductase (FNR) activity (9):
- LOC100192599 (Rhodanese-like domain-containing protein 4 chloroplastic)
- LOC100281148 (uncharacterized LOC100281148)
- LOC100281300 (tic62 protein)
- LOC100282643 (ferredoxin--NADP reductase, leaf isozyme)
- LOC103650613 (uncharacterized LOC103650613)
- LOC541626 (ferredoxin)
- LOC542558 (ferredoxin)
- Zm00001eb182180
- Zm00001eb390880
